Organism: Koleobacter methoxysyntrophicus. Proteins placed by automatic annotation (unreviewed entries).

Sub-pathway: L-homoserine from L-aspartate
Step 1 of 3: aspartate kinase (EC 2.7.2.4). Genes: ask (H0A61_02356, A0A8A0RPV2), H0A61_02147 (A0A8A0RQU8)
  L-aspartate + ATP = 4-phospho-L-aspartate + ADP [RHEA:23776]
Step 2 of 3: aspartate-semialdehyde dehydrogenase (EC 1.2.1.11). Genes: asd (H0A61_02143, A0A8A0RNB9)
  L-aspartate 4-semialdehyde + phosphate + NADP(+) = 4-phospho-L-aspartate + NADPH + H(+) [RHEA:24284]
Step 3 of 3: homoserine dehydrogenase (EC 1.1.1.3). Genes: hom (H0A61_02144, A0A8A0RPC4)
  L-homoserine + NADP(+) = L-aspartate 4-semialdehyde + NADPH + H(+) [RHEA:15761]

Sub-pathway: L-methionine from L-homocysteine (MetH route)
Step 1 of 1: methionine synthase (EC 2.1.1.13). Genes: metH_3 (H0A61_00840, A0A8A0RJW5)
  (6S)-5-methyl-5,6,7,8-tetrahydrofolate + L-homocysteine = (6S)-5,6,7,8-tetrahydrofolate + L-methionine [RHEA:11172]

Pathway: L-methionine biosynthesis via de novo pathway (amino-acid biosynthesis) in Koleobacter methoxysyntrophicus.
